A KEGG organism pathway
Organism: Phyllostomus hastatus (greater spear-nosed bat) (Eukaryotes > Animals > Mammals > Chiroptera)
Derived from the reference map by orthology, which does not show that the pathway is active here.

Reaction sequence 1
1. Uracil <=> 5,6-Dihydrouracil. 5,6-Dihydrouracil + NADP+ <=> Uracil + NADPH + H+ (R00978, EC 1.3.1.2). Catalysed by dihydropyrimidine dehydrogenase (NADP+): DPYD (123804405).
2. 5,6-Dihydrouracil <=> 3-Ureidopropionate. 5,6-Dihydrouracil + H2O <=> 3-Ureidopropionate (R02269, EC 3.5.2.2). Catalysed by dihydropyrimidinase: DPYS (123832909).
3. 3-Ureidopropionate <=> beta-Alanine. 3-Ureidopropionate + H2O <=> beta-Alanine + CO2 + Ammonia (R00905, EC 3.5.1.6). Catalysed by beta-ureidopropionase: UPB1 (123806606).
4. New starting compound: Thymine => (R)-5,6-Dihydrothymine. (R)-5,6-Dihydrothymine + NADP+ <=> Thymine + NADPH + H+ (R01415, EC 1.3.1.2). Catalysed by dihydropyrimidine dehydrogenase (NADP+): DPYD.
5. (R)-5,6-Dihydrothymine => (R)-3-Ureidoisobutyrate. (R)-5,6-Dihydrothymine + H2O <=> (R)-3-Ureidoisobutyrate (R03055, EC 3.5.2.2). Catalysed by dihydropyrimidinase: DPYS.
6. (R)-3-Ureidoisobutyrate => (R)-3-Amino-2-methylpropanoate. (R)-3-Ureidoisobutyrate + H2O <=> (R)-3-Amino-2-methylpropanoate + CO2 + Ammonia (R04666, EC 3.5.1.6). Catalysed by beta-ureidopropionase: UPB1.

Reaction sequence 2 (genes listed for only part of it)
1. Propanoyl-CoA <=> Propenoyl-CoA. Electron-transferring flavoprotein + Propanoyl-CoA <=> Reduced electron-transferring flavoprotein + Propenoyl-CoA (R04432, EC 1.3.8.1). Catalysed by butyryl-CoA dehydrogenase: ACADS (123823155). Alternatively: Propanoyl-CoA + Oxygen <=> Propenoyl-CoA + Hydrogen peroxide (R12356, EC 1.3.3.6). Catalysed by acyl-CoA oxidase: ACOX3 (123815647), ACOX1 (123816631).
2. Propenoyl-CoA <=> 3-Hydroxypropionyl-CoA. 3-Hydroxypropionyl-CoA <=> Propenoyl-CoA + H2O (R03045, EC 4.2.1.17). Catalysed by enoyl-CoA hydratase: ECHS1 (123828963); enoyl-CoA hydratase / 3-hydroxyacyl-CoA dehydrogenase / 3,2-trans-enoyl-CoA isomerase: EHHADH (123827199); enoyl-CoA hydratase / long-chain 3-hydroxyacyl-CoA dehydrogenase: HADHA (123822436).
3. 3-Hydroxypropionyl-CoA <=> 3-Hydroxypropanoate. 3-Hydroxypropanoate + CoA <=> 3-Hydroxypropionyl-CoA + H2O (R03158, EC 3.1.2.4). Catalysed by 3-hydroxyisobutyryl-CoA hydrolase: HIBCH (123817195).
4. 3-Hydroxypropanoate <=> 3-Oxopropanoate. Reaction R01608. No gene is listed for this step.
5. 3-Oxopropanoate => Acetyl-CoA. 3-Oxopropanoate + CoA + NAD+ <=> Acetyl-CoA + CO2 + NADH + H+ (R00705, EC 1.2.1.18, 1.2.1.27). Catalysed by malonate-semialdehyde dehydrogenase (acetylating) / methylmalonate-semialdehyde dehydrogenase: ALDH6A1 (123808915). Alternatively: 3-Oxopropanoate + CoA + NADP+ <=> Acetyl-CoA + CO2 + NADPH + H+ (R00706, EC 1.2.1.18). Catalysed by malonate-semialdehyde dehydrogenase (acetylating) / methylmalonate-semialdehyde dehydrogenase: ALDH6A1.

Further reactions
* beta-Alanine <=> 3-Oxopropanoate. beta-Alanine + 2-Oxoglutarate <=> 3-Oxopropanoate + L-Glutamate (R00908, EC 2.6.1.19). Catalysed by 4-aminobutyrate aminotransferase / (S)-3-amino-2-methylpropionate transaminase: 123807177.
* beta-Alanine <=> beta-Alanyl-L-lysine. ATP + L-Lysine + beta-Alanine <=> ADP + Orthophosphate + beta-Alanyl-L-lysine (R00910, EC 6.3.2.11). Catalysed by carnosine synthase: CARNS1 (123829616).
* beta-Alanine => beta-Alanyl-L-arginine. ATP + L-Arginine + beta-Alanine <=> ADP + Orthophosphate + beta-Alanyl-L-arginine (R00912, EC 6.3.2.11). Catalysed by carnosine synthase: CARNS1.
* beta-Alanine => Carnosine. ATP + L-Histidine + beta-Alanine <=> ADP + Orthophosphate + Carnosine (R01164, EC 6.3.2.11). Catalysed by carnosine synthase: CARNS1.
* Carnosine => beta-Alanine + L-Histidine. Carnosine + H2O <=> beta-Alanine + L-Histidine (R01166, EC 3.4.13.18, 3.4.13.20). Catalysed by beta-Ala-His dipeptidase: CNDP1 (123826383); cytosolic nonspecific dipeptidase: CNDP2 (123826394).
* beta-Alanine => beta-Alanyl-N(pi)-methyl-L-histidine. ATP + N(pi)-Methyl-L-histidine + beta-Alanine <=> ADP + Orthophosphate + beta-Alanyl-N(pi)-methyl-L-histidine (R03286, EC 6.3.2.11). Catalysed by carnosine synthase: CARNS1.
* beta-Alanyl-N(pi)-methyl-L-histidine => beta-Alanine. beta-Alanyl-N(pi)-methyl-L-histidine + H2O <=> beta-Alanine + N(pi)-Methyl-L-histidine (R03288, EC 3.4.13.20). Catalysed by beta-Ala-His dipeptidase: CNDP1.
* L-Aspartate => beta-Alanine. L-Aspartate <=> beta-Alanine + CO2 (R00489, EC 4.1.1.11, 4.1.1.15). Catalysed by glutamate decarboxylase: GAD1 (123814172), GAD2 (123831197); sulfinoalanine decarboxylase / aspartate 1-decarboxylase: CSAD (123812386), GADL1 (123830571).
* Malonyl-CoA => Acetyl-CoA. Malonyl-CoA <=> Acetyl-CoA + CO2 (R00233, EC 4.1.1.9). Catalysed by malonyl-CoA decarboxylase: MLYCD (123805872).
* Spermine => Spermidine + 3-Aminopropanal. Spermine + Oxygen + H2O <=> Spermidine + 3-Aminopropanal + Hydrogen peroxide (R09076, EC 1.5.3.16). Catalysed by spermine oxidase: SMOX (123815297).
* 3-Aminopropanal => beta-Alanine. 3-Aminopropanal + NAD+ + H2O <=> beta-Alanine + NADH + H+ (R00904, EC 1.2.1.3, 1.2.1.5). Catalysed by aldehyde dehydrogenase (NAD+): ALDH3A2 (123809432), ALDH1B1 (123820183), ALDH2 (123821854), ALDH16A1 (123830302); aldehyde dehydrogenase (NAD(P)+): ALDH3A1 (123809314), 123829373, ALDH3B1 (123829374); aldehyde dehydrogenase family 9 member A1: ALDH9A1 (123818508); aldehyde dehydrogenase family 7 member A1: ALDH7A1 (123818123).
* 4-Aminobutyraldehyde => 4-Aminobutanoate. 4-Aminobutyraldehyde + NAD+ + H2O <=> 4-Aminobutanoate + NADH + H+ (R02549, EC 1.2.1.3). Catalysed by aldehyde dehydrogenase (NAD+): ALDH3A2, ALDH1B1, ALDH2, ALDH16A1; aldehyde dehydrogenase family 9 member A1: ALDH9A1; aldehyde dehydrogenase family 7 member A1: ALDH7A1.
* 1,3-Diaminopropane => 3-Aminopropanal. 1,3-Diaminopropane + Oxygen + H2O <=> 3-Aminopropanal + Ammonia + Hydrogen peroxide (R03139, EC 1.4.3.21). Catalysed by primary-amine oxidase: AOC2 (123817337), AOC3 (123817368).

Compounds on the reference map, across all species
Acetyl-CoA; L-Aspartate; Malonyl-CoA; beta-Alanine; Propanoyl-CoA; Uracil; L-Histidine; 3-Oxopropanoate; Spermidine; 4-Aminobutanoate; Malonate; Carnosine; 5,6-Dihydrouracil; 4-Aminobutyraldehyde; Spermine; Propynoate; Pantothenate; Propenoyl-CoA; 1,3-Diaminopropane; 3-Hydroxypropanoate; N-Acetyl-beta-alanine; beta-Alanyl-N(pi)-methyl-L-histidine; beta-Alanyl-CoA; 3-Ureidopropionate; D-4'-Phosphopantothenate; Quinolinate; beta-Alanyl-L-arginine; beta-Alanyl-L-lysine; 3-Aminopropanal; 3-Hydroxypropionyl-CoA; beta-Nitropropanoate; 3-Aminopropiononitrile

The pathway described above: beta-Alanine metabolism - Phyllostomus hastatus (greater spear-nosed bat)
KEGG pathway phas00410
Class: Metabolism > Metabolism of other amino acids

Modules complete in this genome
* Pyrimidine degradation, uracil => beta-alanine, thymine => 3-aminoisobutanoate (M00046)

Related pathways
* Fatty acid biosynthesis; Pyrimidine metabolism; Alanine, aspartate and glutamate metabolism; Arginine and proline metabolism; Propanoate metabolism; Pantothenate and CoA biosynthesis
